# Taurine Metabolism (SMP0381684)

Organism: Kingella oralis ATCC 51147
Category: Metabolite Pathway / Metabolic
Propagated by homology from SMP0000797

## Genes in the diagram
secA, GCWU000324_00096, GCWU000324_02800, GCWU000324_01573

## Compounds and other labels in the diagram
Adenosine diphosphate; Adenosine triphosphate; Aminoacetaldehyde; Carbon dioxide; Hydrogen Ion; Oxoglutaric acid; Oxygen; Phosphate; Protein; Succinic acid; Sulfite; Taurine; Water

## Summary
Taurine enters into the cytoplasm through a taurine ATP-binding cassette (ABC) transporters. Once inside, the enzyme taurine dioxygenase encourages the interaction between taurine, oxoglutaric acid and oxygen resulting in the release of succinic acid, sulfite, aminoacetaldehyde, and carbon dioxide.